Oxidative Phosphorylation in Methanothrix soehngenii GP6
Subsystem of KBase model GCF_000204415.1, a genome-scale metabolic model of Methanothrix soehngenii GP6. It holds 3 reactions and 2 genes.
The model file names no subsystems; reactions are grouped by the subsystem or pathway that their identifiers have in BiGG, VMH, KEGG or MetaCyc, so a group may be only a fragment of its pathway.

1. succinate dehyrdogenase (rxn10126_c0)
   FADH2 + Ubiquinone-8 => FAD + H+ + Ubiquinol-8  (cytosol)
   Genes: MCON_RS12900

2. NADH dehydrogenase (menaquinone-8 & 0 protons) (rxn08971_c0), EC 1.6.5.3
   NADH + H+ + Menaquinone 8 => NAD + Menaquinol 8  (cytosol)
   Genes: MCON_RS06390

3. quinone reductase (rxn08976_c0), EC 1.6.5.2, 1.6.5.3
   NADH + H+ + 2-Demethylmenaquinone 8 => NAD + 2-Demethylmenaquinol 8  (cytosol)
   Genes: MCON_RS06390